Pathway: Arginine and proline metabolism - Hyphomicrobium denitrificans ATCC 51888
KEGG pathway hdn00330
Organism: Hyphomicrobium denitrificans ATCC 51888 (Prokaryotes > Bacteria > Alphaproteobacteria > Hyphomicrobium)
Derived from the reference map by orthology, which does not show that the pathway is active here.
Class: Metabolism > Amino acid metabolism

[Proline biosynthesis, glutamate => proline (module M00015, complete in this genome)]
(1) L-Glutamate => L-Glutamyl 5-phosphate. ATP + L-Glutamate <=> ADP + L-Glutamyl 5-phosphate (R00239, EC 2.7.2.11). Catalysed by glutamate 5-kinase: Hden_0206.
(2) L-Glutamyl 5-phosphate => L-Glutamate 5-semialdehyde. L-Glutamate 5-semialdehyde + Orthophosphate + NADP+ <=> L-Glutamyl 5-phosphate + NADPH + H+ (R03313, EC 1.2.1.41). Catalysed by glutamate-5-semialdehyde dehydrogenase: Hden_0207.
(3) L-Glutamate 5-semialdehyde <=> (S)-1-Pyrroline-5-carboxylate. L-Glutamate 5-semialdehyde <=> (S)-1-Pyrroline-5-carboxylate + H2O (R03314). Non-enzymatic.
(4) (S)-1-Pyrroline-5-carboxylate <=> L-Proline. L-Proline + NADP+ <=> (S)-1-Pyrroline-5-carboxylate + NADPH + H+ (R01251, EC 1.5.1.2). Catalysed by pyrroline-5-carboxylate reductase: Hden_2500.

[Proline degradation, proline => glutamate (module M00970, complete in this genome)]
(1) L-Proline => (S)-1-Pyrroline-5-carboxylate. L-Proline + Quinone <=> (S)-1-Pyrroline-5-carboxylate + Hydroquinone (R01253, EC 1.5.5.2). Catalysed by RHH-type transcriptional regulator, proline utilization regulon repressor / proline dehydrogenase / delta 1-pyrroline-5-carboxylate dehydrogenase: Hden_2345.
(2) (S)-1-Pyrroline-5-carboxylate <=> L-Glutamate 5-semialdehyde. L-Glutamate 5-semialdehyde <=> (S)-1-Pyrroline-5-carboxylate + H2O (R03314). Non-enzymatic.
(3) L-Glutamate 5-semialdehyde => L-Glutamate. L-Glutamate 5-semialdehyde + NADP+ + H2O <=> L-Glutamate + NADPH + H+ (R13148, EC 1.2.1.88). Catalysed by RHH-type transcriptional regulator, proline utilization regulon repressor / proline dehydrogenase / delta 1-pyrroline-5-carboxylate dehydrogenase: Hden_2345.

[GABA biosynthesis, prokaryotes, putrescine => GABA (module M00136, partly present)]
(1) Putrescine => gamma-L-Glutamylputrescine. Reaction R07414. No gene is listed for this step.
(2) gamma-L-Glutamylputrescine => gamma-Glutamyl-gamma-aminobutyraldehyde. gamma-L-Glutamylputrescine + H2O + Oxygen <=> gamma-Glutamyl-gamma-aminobutyraldehyde + Ammonia + Hydrogen peroxide (R07415, EC 1.4.3.-). Catalysed by gamma-glutamylputrescine oxidase: Hden_1429.
(3) gamma-Glutamyl-gamma-aminobutyraldehyde => 4-(L-gamma-Glutamylamino)butanoate. gamma-Glutamyl-gamma-aminobutyraldehyde + NAD+ + H2O <=> 4-(L-gamma-Glutamylamino)butanoate + NADH + H+ (R07417, EC 1.2.1.99). Catalysed by 4-(gamma-glutamylamino)butanal dehydrogenase: Hden_0974. Alternatively: gamma-Glutamyl-gamma-aminobutyraldehyde + NADP+ + H2O <=> 4-(L-gamma-Glutamylamino)butanoate + NADPH + H+ (R07418, EC 1.2.1.99). Catalysed by 4-(gamma-glutamylamino)butanal dehydrogenase: Hden_0974.
(4) 4-(L-gamma-Glutamylamino)butanoate => 4-Aminobutanoate. Reaction R07419. No gene is listed for this step.

[Further reactions]
- S-Adenosyl-L-methionine => S-Adenosylmethioninamine. S-Adenosyl-L-methionine + H+ <=> S-Adenosylmethioninamine + CO2 (R00178, EC 4.1.1.50). Catalysed by S-adenosylmethionine decarboxylase: Hden_2744.
- (S)-1-Pyrroline-5-carboxylate <=> L-Proline. L-Proline + NAD+ <=> (S)-1-Pyrroline-5-carboxylate + NADH + H+ (R01248, EC 1.5.1.2). Catalysed by pyrroline-5-carboxylate reductase: Hden_2500.
- L-Ornithine => Putrescine. L-Ornithine <=> Putrescine + CO2 (R00670, EC 4.1.1.17). Catalysed by ornithine decarboxylase: Hden_1853.
- Agmatine => N-Carbamoylputrescine. Agmatine + H2O <=> N-Carbamoylputrescine + Ammonia (R01416, EC 3.5.3.12). Catalysed by agmatine deiminase: Hden_3338.
- N-Carbamoylputrescine => Putrescine. N-Carbamoylputrescine + H2O <=> Putrescine + CO2 + Ammonia (R01152, EC 3.5.1.53). Catalysed by N-carbamoylputrescine amidase: Hden_3337.
- Putrescine => 4-Aminobutyraldehyde. Putrescine + Pyruvate <=> 4-Aminobutyraldehyde + L-Alanine (R08714, EC 2.6.1.113). Catalysed by putrescine---pyruvate transaminase: Hden_0977.
- Agmatine => N1-[(S)-3-amino-3-carboxypropyl]agmatine. N1-[(S)-3-amino-3-carboxypropyl]agmatine + NADP+ + H2O <=> Agmatine + L-Aspartate 4-semialdehyde + NADPH + H+ (R13291, EC 1.5.1.55). Catalysed by carboxyaminopropylagmatine dehydrogenase: Hden_1144.
- N1-[(S)-3-amino-3-carboxypropyl]agmatine => N1-(3-Aminopropyl)agmatine. N1-[(S)-3-amino-3-carboxypropyl]agmatine <=> N1-(3-Aminopropyl)agmatine + CO2 (R13284, EC 4.1.1.127). Catalysed by carboxyaminopropylagmatine decarboxylase: Hden_1142.
- L-Glutamate 5-semialdehyde => L-Glutamate. L-Glutamate 5-semialdehyde + NAD+ + H2O <=> L-Glutamate + NADH + H+ (R00245, EC 1.2.1.88). Catalysed by RHH-type transcriptional regulator, proline utilization regulon repressor / proline dehydrogenase / delta 1-pyrroline-5-carboxylate dehydrogenase: Hden_2345.
- (S)-1-Pyrroline-5-carboxylate => L-Glutamate. (S)-1-Pyrroline-5-carboxylate + NAD+ + 2 H2O <=> L-Glutamate + NADH + H+ (R00707, EC 1.2.1.88). Catalysed by RHH-type transcriptional regulator, proline utilization regulon repressor / proline dehydrogenase / delta 1-pyrroline-5-carboxylate dehydrogenase: Hden_2345.
- L-1-Pyrroline-3-hydroxy-5-carboxylate => Hydroxyproline. Hydroxyproline + NAD+ <=> L-1-Pyrroline-3-hydroxy-5-carboxylate + NADH + H+ (R03291, EC 1.5.1.2). Catalysed by pyrroline-5-carboxylate reductase: Hden_2500.
- L-1-Pyrroline-3-hydroxy-5-carboxylate => Hydroxyproline. Hydroxyproline + NADP+ <=> L-1-Pyrroline-3-hydroxy-5-carboxylate + NADPH + H+ (R03293, EC 1.5.1.2). Catalysed by pyrroline-5-carboxylate reductase: Hden_2500.
- L-4-Hydroxyglutamate semialdehyde => L-erythro-4-Hydroxyglutamate. L-erythro-4-Hydroxyglutamate + NADH + H+ <=> L-4-Hydroxyglutamate semialdehyde + NAD+ + H2O (R05051, EC 1.2.1.88). Catalysed by RHH-type transcriptional regulator, proline utilization regulon repressor / proline dehydrogenase / delta 1-pyrroline-5-carboxylate dehydrogenase: Hden_2345.
- L-erythro-4-Hydroxyglutamate => (4R)-4-Hydroxy-2-oxoglutarate. L-erythro-4-Hydroxyglutamate + 2-Oxoglutarate <=> (4R)-4-Hydroxy-2-oxoglutarate + L-Glutamate (R05052, EC 2.6.1.1). Catalysed by aspartate aminotransferase: Hden_2471.
- L-erythro-4-Hydroxyglutamate => (4R)-4-Hydroxy-2-oxoglutarate. D-Aspartate + (4R)-4-Hydroxy-2-oxoglutarate <=> Oxaloacetate + L-erythro-4-Hydroxyglutamate (R05053, EC 2.6.1.21). Catalysed by D-alanine transaminase: Hden_1688.
- L-1-Pyrroline-3-hydroxy-5-carboxylate => L-erythro-4-Hydroxyglutamate. L-1-Pyrroline-3-hydroxy-5-carboxylate + NAD+ + 2 H2O <=> L-erythro-4-Hydroxyglutamate + NADH + H+ (R04444, EC 1.2.1.88). Catalysed by RHH-type transcriptional regulator, proline utilization regulon repressor / proline dehydrogenase / delta 1-pyrroline-5-carboxylate dehydrogenase: Hden_2345.
- L-1-Pyrroline-3-hydroxy-5-carboxylate => L-erythro-4-Hydroxyglutamate. L-1-Pyrroline-3-hydroxy-5-carboxylate + NADP+ + 2 H2O <=> L-erythro-4-Hydroxyglutamate + NADPH + H+ (R04445, EC 1.2.1.88). Catalysed by RHH-type transcriptional regulator, proline utilization regulon repressor / proline dehydrogenase / delta 1-pyrroline-5-carboxylate dehydrogenase: Hden_2345.
- Peptide => L-Proline. Peptide + H2O <=> L-Proline + Peptide (R00135, EC 3.4.11.5). Catalysed by proline iminopeptidase: Hden_0410, Hden_2563.

[Modules complete in this genome]
- Proline biosynthesis, glutamate => proline (M00015)
- Proline degradation, proline => glutamate (M00970)
